GMP biosynthesis in Neobacillus piezotolerans

Class: Purine metabolism. Proteins placed by automatic annotation (unreviewed entries).

Sub-pathway: GMP from XMP (L-Gln route)
Step 1 of 1: GMP synthase (glutamine-hydrolyzing) (EC 6.3.5.2). Genes: guaA (DRW41_21965, A0A3D8GJY9)
  XMP + L-glutamine + ATP + H2O = GMP + L-glutamate + AMP + diphosphate + 2 H(+) [RHEA:11680]
